2804917.10 (emmamglass/ProbioticsAndWomensHealth): Pantothenate and CoA biosynthesis
Organism: Corynebacterium pseudokroppenstedtii
13 reactions and 11 genes.
The model file names no subsystems; reactions are grouped by the subsystem or pathway that their identifiers have in BiGG, VMH, KEGG or MetaCyc, so a group may be only a fragment of its pathway.
Identifiers like acti:UA75_21480 are KEGG genes, often of other species, which seem to stand in for this genome's matching genes.

1. CoA:apo-[acyl-carrier-protein] pantetheinephosphotransferase (rxn06023_c), EC 2.7.8.-, 2.7.8.7
   apo-ACP + CoA <=> Adenosine 3-5-bisphosphate + ACP  (cytosol)
   Genes: acti:UA75_21480

2. Acetolactate Synthase (rxn33164_c), EC 2.2.1.6
   2 Pyruvate + H+ => ALCTT + CO2  (cytosol)
   Genes: ckp:ckrop_1238 or ckp:ckrop_1239 or ckp:ckrop_0594

3. 2,3-Dihydroxy-3-Methylbutanoate:Nadp+ Oxidoreductase (Isomerizing) (rxn33637_c), EC 1.1.1.86
   NADPH + H+ + ALCTT <=> NADP + 2,3-Dihydroxy-isovalerate  (cytosol)
   Genes: ckp:ckrop_1237

4. 2,3-Dihydroxy-3-methylbutanoate hydro-lyase (rxn32553_c), EC 4.2.1.9
   2,3-Dihydroxy-isovalerate => H2O + 3-Methyl-2-oxobutanoate  (cytosol)
   Genes: ckp:ckrop_1242

5. 3-CH3-2-OXOBUTANOATE-OH-CH3-XFER-RXN (rxn30578_c), EC 2.1.2.11
   H2O + 3-Methyl-2-oxobutanoate + 5-10-Methylenetetrahydrofolate <=> 2-Dehydropantoate + Tetrahydrofolate  (cytosol)
   Genes: ckp:ckrop_0688

6. ATP:pantothenate 4'-phosphotransferase (rxn02128_c), EC 2.7.1.33, 2.7.1.34
   Pantetheine + ATP <=> Phosphopantetheine + ADP + H+  (cytosol)
   Genes: ckp:ckrop_0568

7. Pantetheine-Phosphate Adenylyltransferase (rxn32643_c), EC 2.7.7.3
   ATP + Phosphopantetheine => PPi + Dephospho-CoA  (cytosol)
   Genes: ckp:ckrop_1199

8. Dephospho-Coa Kinase (rxn33067_c), EC 2.7.1.24
   Dephospho-CoA + ATP => ADP + CoA + H+  (cytosol)
   Genes: ckp:ckrop_0821

9. ATP:pantothenate 4'-phosphotransferase (rxn03047_c), EC 2.7.1.33
   N-Pantothenoylcysteine + ATP <=> ADP + H+ + (R)-4'-Phosphopantothenoyl-L-cysteine  (cytosol)
   Genes: ckp:ckrop_0568

10. N-[(R)-4'-Phosphopantothenoyl]-L-cysteine carboxy-lyase (rxn02341_c), EC 4.1.1.36
   (R)-4'-Phosphopantothenoyl-L-cysteine + H+ => Phosphopantetheine + CO2  (cytosol)
   Genes: ckp:ckrop_0985

11. ATP:pantothenate 4-phosphotransferase (R03018_c)
   PAN [extracellular] + H2O [cytosol] + ATP [cytosol] => ADP [cytosol] + Phosphate [cytosol] + H+ [cytosol] + PAN [cytosol]

12. ATP:pantothenate 4'-phosphotransferase (rxn12510_c), EC 2.7.1.33
   ATP + PAN <=> ADP + H+ + 4-phosphopantothenate  (cytosol)
   Genes: ckp:ckrop_0568

13. (R)-4'-Phosphopantothenate:L-Cysteine Ligase (rxn09177_c), EC 6.3.2.5
   4-phosphopantothenate + CTP + L-Cysteine => PPi + CMP + 2 H+ + (R)-4'-Phosphopantothenoyl-L-cysteine  (cytosol)
   Genes: ckp:ckrop_0985